Organism: Albimonas donghaensis. Proteins placed by automatic annotation (unreviewed entries).

Sub-pathway: (S)-dihydroorotate from bicarbonate
Step 1 of 3: carbamoyl-phosphate synthase (glutamine-hydrolyzing) (EC 6.3.5.5); glutaminase (EC 3.5.1.2). Genes: carA (SAMN05444336_102355, A0A1H2WEA9)
  hydrogencarbonate + L-glutamine + 2 ATP + H2O = carbamoyl phosphate + L-glutamate + 2 ADP + phosphate + 2 H(+) [RHEA:18633]
  L-glutamine + H2O = L-glutamate + NH4(+) [RHEA:15889]
Step 1 of 3: carbamoyl-phosphate synthase (glutamine-hydrolyzing) (EC 6.3.5.5); carbamoyl-phosphate synthase (ammonia) (EC 6.3.4.16). Genes: carB (SAMN05444336_10352, A0A1H2Y9S6)
  hydrogencarbonate + L-glutamine + 2 ATP + H2O = carbamoyl phosphate + L-glutamate + 2 ADP + phosphate + 2 H(+) [RHEA:18633]
  hydrogencarbonate + NH4(+) + 2 ATP = carbamoyl phosphate + 2 ADP + phosphate + 2 H(+) [RHEA:18029]
Step 2 of 3: aspartate carbamoyltransferase (EC 2.1.3.2). Genes: pyrB (SAMN05444336_1011073, A0A1H2TPY6)
  carbamoyl phosphate + L-aspartate = N-carbamoyl-L-aspartate + phosphate + H(+) [RHEA:20013]

Sub-pathway: orotate from (S)-dihydroorotate (quinone route)
Step 1 of 1: dihydroorotate dehydrogenase (quinone) (EC 1.3.5.2). Genes: SAMN05444336_103275 (A0A1H2YWR7)
  (S)-dihydroorotate + a quinone = orotate + a quinol [RHEA:30187]

Sub-pathway: UMP from orotate
Step 1 of 2: orotate phosphoribosyltransferase (EC 2.4.2.10). Genes: pyrE (SAMN05444336_1084, A0A1H3DGE4)
  orotidine 5'-phosphate + diphosphate = orotate + 5-phospho-alpha-D-ribose 1-diphosphate [RHEA:10380]
Step 2 of 2: orotidine-5'-phosphate decarboxylase (EC 4.1.1.23). Genes: SAMN05444336_1092 (A0A1H3E1N9)
  orotidine 5'-phosphate + H(+) = UMP + CO2 [RHEA:11596]

Pathway: UMP biosynthesis via de novo pathway (pyrimidine metabolism) in Albimonas donghaensis.
